AGORA2 Enterobacter roggenkampii 35734: Nucleotide salvage pathway
Organism: Enterobacter roggenkampii 35734
4 reactions and 4 genes.

- Adenine + 5-Phospho-alpha-D-ribose 1-diphosphate → AMP + Diphosphate in the cytosol. Adenine Phosphoribosyltransferase (EC 2.4.2.7, 2.4.2.8), encoded by LI67_RS06065. Rhea 16612; KEGG R00190; MetaNetX MNXR95482.
- Guanine + 5-Phospho-alpha-D-ribose 1-diphosphate → GMP + Diphosphate in the cytosol. Guanine Phosphoribosyltransferase (EC 2.4.2.22, 2.4.2.7, 2.4.2.8), encoded by LI67_RS04740 or LI67_RS05265. Rhea 25427; KEGG R01229; MetaNetX MNXR100409.
- Hypoxanthine + 5-Phospho-alpha-D-ribose 1-diphosphate → IMP + Diphosphate in the cytosol. Hypoxanthine Phosphoribosyltransferase (Hypoxanthine) (EC 2.4.2.8), encoded by LI67_RS04740. Rhea 17976; KEGG R01132; MetaNetX MNXR100752.
- 5-Phospho-alpha-D-ribose 1-diphosphate + uracil → Diphosphate + UMP in the cytosol. uracil phosphoribosyltransferase (EC 2.4.2.9), encoded by LI67_RS17380 and unknown gene. KEGG R00966; MetaNetX MNXR105142.